One subsystem of AGORA2 Bacteroides fragilis ERR1022457, a genome-scale metabolic model of Bacteroides fragilis ERR1022457, version 2.01: 12 reactions and 8 genes.

reaction | equation | compartment | EC | gene rule | PMID
1-deoxy-D-xylulose 5-phosphate synthase | Glyceraldehyde 3-phosphate + H+ + Pyruvate → CO2 + 1-deoxy-D-xylulose 5-phosphate | cytosol | 4.1.3.37 | ERR1022457.contigs.RAST.CDS.4133 or ERR1022457.contigs.RAST.CDS.3058 | -
1-deoxy-D-xylulose reductoisomerase, reversible | 1-deoxy-D-xylulose 5-phosphate + H+ + NADPH ⇌ 2-C-methyl-D-erythritol 4-phosphate + NADP+ | cytosol | 1.1.1.267 | ERR1022457.contigs.RAST.CDS.1215 | -
2-C-methyl-D-erythritol 4-phosphate cytidylyltransferase | 2-C-methyl-D-erythritol 4-phosphate + CTP + H+ → 4-(cytidine 5-diphospho)-2-C-methyl-D-erythritol + Diphosphate | cytosol | 2.7.7.60 | ERR1022457.contigs.RAST.CDS.1959 | -
4-(cytidine 5-diphospho)-2-C-methyl-D-erythritol kinase | 4-(cytidine 5-diphospho)-2-C-methyl-D-erythritol + ATP → 2-phospho-4-(cytidine 5-diphospho)-2-C-methyl-D-erythritol + ADP + H+ | cytosol | 2.7.1.148 | ERR1022457.contigs.RAST.CDS.5175 | -
2-C-methyl-D-erythritol 2,4-cyclodiphosphate synthase | 2-phospho-4-(cytidine 5-diphospho)-2-C-methyl-D-erythritol → 2-C-methyl-D-erythritol 2,4-cyclodiphosphate + CMP | cytosol | 4.6.1.12 | ERR1022457.contigs.RAST.CDS.1922 | -
2C-methyl-D-erythritol 2,4 cyclodiphosphate dehydratase | 2-C-methyl-D-erythritol 2,4-cyclodiphosphate + NADH → 1-hydroxy-2-methyl-2-(E)-butenyl 4-diphosphate + H2O + NAD+ | cytosol | 1.17.7.1 | ERR1022457.contigs.RAST.CDS.4015 | -
1-hydroxy-2-methyl-2-(E)-butenyl 4-diphosphate reductase (dmpp) | 1-hydroxy-2-methyl-2-(E)-butenyl 4-diphosphate + H+ + NADH → Dimethylallyl diphosphate + H2O + NAD+ | cytosol | 1.17.1.2 | ERR1022457.contigs.RAST.CDS.142 | -
4-hydroxy-3-methylbut-2-enyl diphosphate reductase (NADP), reversible | 1-hydroxy-2-methyl-2-(E)-butenyl 4-diphosphate + H+ + NADPH ⇌ Dimethylallyl diphosphate + H2O + NADP+ | cytosol | 1.17.1.2 | ERR1022457.contigs.RAST.CDS.142 | -
1-hydroxy-2-methyl-2-(E)-butenyl 4-diphosphate reductase (ipdp) | 1-hydroxy-2-methyl-2-(E)-butenyl 4-diphosphate + H+ + NADH → H2O + Isopentenyl diphosphate + NAD+ | cytosol | 1.17.1.2 | ERR1022457.contigs.RAST.CDS.142 | -
all-trans-Heptaprenyltransferase | all-trans-Heptaprenyl diphosphate + Isopentenyl diphosphate → all-trans-Octaprenyl diphosphate + Diphosphate | cytosol | 2.5.1.90 | - | -
prenyl transferase | Farnesyl diphosphate + 4 Isopentenyl diphosphate → all-trans-Heptaprenyl diphosphate + 4 Diphosphate | cytosol | 2.5.1.30 | - | -
isopentenyl-diphosphateNAD(P)+ oxidoreductase | 1-hydroxy-2-methyl-2-(E)-butenyl 4-diphosphate + H+ + NADPH → H2O + Isopentenyl diphosphate + NADP+ | cytosol | 1.17.1.2 | ERR1022457.contigs.RAST.CDS.142 | -

Genes: ERR1022457.contigs.RAST.CDS.5175, ERR1022457.contigs.RAST.CDS.142, ERR1022457.contigs.RAST.CDS.1215, ERR1022457.contigs.RAST.CDS.4133, ERR1022457.contigs.RAST.CDS.3058, ERR1022457.contigs.RAST.CDS.4015, ERR1022457.contigs.RAST.CDS.1922, ERR1022457.contigs.RAST.CDS.1959

Subsystem: Terpenoid backbone biosynthesis